Gut microbiome atlas model msp_0597: Valine, leucine and isoleucine degradation
Organism: unclassified Clostridiales 5 (metagenomic species pangenome msp_0597)
6 reactions.
The model file names no subsystems; reactions are grouped by the subsystem or pathway that their identifiers have in BiGG, VMH, KEGG or MetaCyc, so a group may be only a fragment of its pathway.

- 2-Oxoglutarate + L-Leucine <=> L-Glutamate + 4MOP in the cytosol. L-Leucine:2-oxoglutarate aminotransferase (EC 2.6.1.42, 2.6.1.6, 2.6.1.67), no gene assigned.
- 2-Oxoglutarate + L-Valine <=> L-Glutamate + 3-Methyl-2-oxobutanoate in the cytosol. L-Valine:2-oxoglutarate aminotransferase (EC 2.6.1.42, 2.6.1.6), no gene assigned.
- 2-Oxoglutarate + L-Isoleucine <=> L-Glutamate + 3MOP in the cytosol. L-Isoleucine:2-oxoglutarate aminotransferase (EC 2.6.1.42), no gene assigned.
- ATP + Propionyl-CoA + H2CO3 => ADP + Phosphate + H+ + D-methylmalonyl-CoA in the cytosol. Propanoyl-CoA:carbon-dioxide ligase (ADP-forming) (EC 6.4.1.3), no gene assigned.
- L-methylmalonyl-CoA <=> D-methylmalonyl-CoA in the cytosol. (R)-2-Methyl-3-oxopropanoyl-CoA 2-epimerase (EC 5.1.99.1), no gene assigned.
- ATP + H2CO3 + Dimethylacryloyl-CoA <=> ADP + Phosphate + H+ + 3-Methylglutaconyl-CoA in the cytosol. 3-Methylcrotonoyl-CoA:carbon-dioxide ligase (ADP-forming) (EC 6.4.1.4), no gene assigned.